L-arginine biosynthesis in Paenibacillus monticola

Class: Amino-acid biosynthesis. Proteins placed by automatic annotation (unreviewed entries).

Sub-pathway: N(2)-acetyl-L-ornithine from L-glutamate
Step 1 of 4: amino-acid N-acetyltransferase (EC 2.3.1.1); glutamate N-acetyltransferase (EC 2.3.1.35). Genes: argJ (GJB61_15040, A0A7X2H674)
  L-glutamate + acetyl-CoA = N-acetyl-L-glutamate + CoA + H(+) [RHEA:24292]
  N(2)-acetyl-L-ornithine + L-glutamate = N-acetyl-L-glutamate + L-ornithine [RHEA:15349]
Step 2 of 4: acetylglutamate kinase (EC 2.7.2.8). Genes: argB (GJB61_15045, A0A7X2H6A5)
  N-acetyl-L-glutamate + ATP = N-acetyl-L-glutamyl 5-phosphate + ADP [RHEA:14629]
Step 3 of 4: N-acetyl-gamma-glutamyl-phosphate reductase (EC 1.2.1.38). Genes: argC (GJB61_15035, A0A7X2H6G1)
  N-acetyl-L-glutamate 5-semialdehyde + phosphate + NADP(+) = N-acetyl-L-glutamyl 5-phosphate + NADPH + H(+) [RHEA:21588]
Step 4 of 4: acetylornithine transaminase (EC 2.6.1.11). Genes: argD (GJB61_15050, A0A7X2H7Q1)
  N(2)-acetyl-L-ornithine + 2-oxoglutarate = N-acetyl-L-glutamate 5-semialdehyde + L-glutamate [RHEA:18049]

Sub-pathway: carbamoyl phosphate from bicarbonate
Step 1 of 1: carbamoyl-phosphate synthase (glutamine-hydrolyzing) (EC 6.3.5.5). Genes: carA (GJB61_21860, A0A7X2L3T6)
  hydrogencarbonate + L-glutamine + 2 ATP + H2O = carbamoyl phosphate + L-glutamate + 2 ADP + phosphate + 2 H(+) [RHEA:18633]
  L-glutamine + H2O = L-glutamate + NH4(+) [RHEA:15889]
Step 1 of 1: carbamoyl-phosphate synthase (glutamine-hydrolyzing) (EC 6.3.5.5); carbamoyl-phosphate synthase (ammonia) (EC 6.3.4.16). Genes: carB (GJB61_21855, A0A7X2L3P3)
  hydrogencarbonate + L-glutamine + 2 ATP + H2O = carbamoyl phosphate + L-glutamate + 2 ADP + phosphate + 2 H(+) [RHEA:18633]
  hydrogencarbonate + NH4(+) + 2 ATP = carbamoyl phosphate + 2 ADP + phosphate + 2 H(+) [RHEA:18029]

Sub-pathway: L-arginine from L-ornithine and carbamoyl phosphate
Step 2 of 3: argininosuccinate synthase (EC 6.3.4.5). Genes: argG (GJB61_15060, A0A7X2H6G4)
  L-citrulline + L-aspartate + ATP = 2-(N(omega)-L-arginino)succinate + AMP + diphosphate + H(+) [RHEA:10932]
Step 3 of 3: argininosuccinate lyase (EC 4.3.2.1). Genes: argH (GJB61_15065, A0A7X2L3G8)
  2-(N(omega)-L-arginino)succinate = fumarate + L-arginine [RHEA:24020]

Not placed at a step:
Other members. Genes: argR (GJB61_11110, A0A7X2L1M7)
